L-histidine biosynthesis in Nitrosomonas supralitoralis

Class: Amino-acid biosynthesis. Proteins placed by automatic annotation (unreviewed entries).

Sub-pathway: L-histidine from 5-phospho-alpha-D-ribose 1-diphosphate
Step 1 of 9: ATP phosphoribosyltransferase (EC 2.4.2.17). Genes: hisG (C7H79_04440, A0A2P7NXB9)
  1-(5-phospho-beta-D-ribosyl)-ATP + diphosphate = 5-phospho-alpha-D-ribose 1-diphosphate + ATP [RHEA:18473]
Step 2 of 9: phosphoribosyl-ATP diphosphatase (EC 3.6.1.31). Genes: hisE (C7H79_05295, A0A2P7NWT8)
  1-(5-phospho-beta-D-ribosyl)-ATP + H2O = 1-(5-phospho-beta-D-ribosyl)-5'-AMP + diphosphate + H(+) [RHEA:22828]
Step 3 of 9: phosphoribosyl-AMP cyclohydrolase (EC 3.5.4.19); phosphoribosyl-ATP diphosphatase (EC 3.6.1.31). Genes: hisI (C7H79_05300, A0A2P7NWU1)
  1-(5-phospho-beta-D-ribosyl)-5'-AMP + H2O = 1-(5-phospho-beta-D-ribosyl)-5-[(5-phospho-beta-D-ribosylamino)methylideneamino]imidazole-4-carboxamide [RHEA:20049]
  1-(5-phospho-beta-D-ribosyl)-ATP + H2O = 1-(5-phospho-beta-D-ribosyl)-5'-AMP + diphosphate + H(+) [RHEA:22828]
Step 4 of 9: 1-(5-phosphoribosyl)-5-[(5-phosphoribosylamino)methylideneamino]imidazole-4-carboxamide isomerase (EC 5.3.1.16). Genes: hisA (C7H79_05310, A0A2P7NWX4)
  1-(5-phospho-beta-D-ribosyl)-5-[(5-phospho-beta-D-ribosylamino)methylideneamino]imidazole-4-carboxamide = 5-[(5-phospho-1-deoxy-D-ribulos-1-ylimino)methylamino]-1-(5-phospho-beta-D-ribosyl)imidazole-4-carboxamide [RHEA:15469]
Step 5 of 9: imidazole glycerol-phosphate synthase (EC 4.3.2.10). Genes: hisF (C7H79_05305, A0A2P7NWT6)
  5-[(5-phospho-1-deoxy-D-ribulos-1-ylimino)methylamino]-1-(5-phospho-beta-D-ribosyl)imidazole-4-carboxamide + L-glutamine = D-erythro-1-(imidazol-4-yl)glycerol 3-phosphate + 5-amino-1-(5-phospho-beta-D-ribosyl)imidazole-4-carboxamide + L-glutamate + H(+) [RHEA:24793]
Step 5 of 9: imidazole glycerol-phosphate synthase (EC 4.3.2.10); glutaminase (EC 3.5.1.2). Genes: hisH (C7H79_05315, A0A2P7NWT5)
  5-[(5-phospho-1-deoxy-D-ribulos-1-ylimino)methylamino]-1-(5-phospho-beta-D-ribosyl)imidazole-4-carboxamide + L-glutamine = D-erythro-1-(imidazol-4-yl)glycerol 3-phosphate + 5-amino-1-(5-phospho-beta-D-ribosyl)imidazole-4-carboxamide + L-glutamate + H(+) [RHEA:24793]
  L-glutamine + H2O = L-glutamate + NH4(+) [RHEA:15889]
Step 6 of 9: imidazoleglycerol-phosphate dehydratase (EC 4.2.1.19). Genes: hisB (C7H79_05320, A0A2P7NWW0)
  D-erythro-1-(imidazol-4-yl)glycerol 3-phosphate = 3-(imidazol-4-yl)-2-oxopropyl phosphate + H2O [RHEA:11040]
Step 7 of 9: histidinol-phosphate transaminase (EC 2.6.1.9). Genes: hisC (C7H79_05325, A0A2P7NWV4), hisC (C7H79_04745, A0A2P7NX38)
  L-histidinol phosphate + 2-oxoglutarate = 3-(imidazol-4-yl)-2-oxopropyl phosphate + L-glutamate [RHEA:23744]
Step 9 of 9: histidinol dehydrogenase (EC 1.1.1.23). Genes: hisD (C7H79_04445, A0A2P7NXH7)
  L-histidinol + 2 NAD(+) + H2O = L-histidine + 2 NADH + 3 H(+) [RHEA:20641]

Not placed at a step:
Other members. Genes: hisZ (C7H79_09285, A0A2P7NUN6)
